L-methionine biosynthesis via salvage pathway in Apteryx owenii

Class: Amino-acid biosynthesis. Proteins placed by automatic annotation (unreviewed entries).

Sub-pathway: S-methyl-5-thio-alpha-D-ribose 1-phosphate from S-methyl-5'-thioadenosine (phosphorylase route)
Step 1 of 1: S-methyl-5'-thioadenosine phosphorylase (EC 2.4.2.28). Genes: MTAP (A0A8B9NX81)
  S-methyl-5'-thioadenosine + phosphate = 5-(methylsulfanyl)-alpha-D-ribose 1-phosphate + adenine [RHEA:11852]

Sub-pathway: L-methionine from S-methyl-5-thio-alpha-D-ribose 1-phosphate
Step 2 of 6: methylthioribulose 1-phosphate dehydratase (EC 4.2.1.109). Genes: APIP (A0A8B9S845)
  5-(methylsulfanyl)-D-ribulose 1-phosphate = 5-methylsulfanyl-2,3-dioxopentyl phosphate + H2O [RHEA:15549]
Step 5 of 6: acireductone dioxygenase (Ni(2+)-requiring) (EC 1.13.11.53); acireductone dioxygenase (Fe(2+)-requiring) (EC 1.13.11.54). Genes: ADI1 (A0A8B9Q9M4)
  1,2-dihydroxy-5-(methylsulfanyl)pent-1-en-3-one + O2 = 3-(methylsulfanyl)propanoate + CO + formate + 2 H(+) [RHEA:14161]
  1,2-dihydroxy-5-(methylsulfanyl)pent-1-en-3-one + O2 = 4-methylsulfanyl-2-oxobutanoate + formate + 2 H(+) [RHEA:24504]
Step 5 of 6: acireductone dioxygenase (Fe(2+)-requiring) (EC 1.13.11.54); acireductone dioxygenase (Ni(2+)-requiring) (EC 1.13.11.53). Genes: ADI1 (A0A8B9PY78)
  1,2-dihydroxy-5-(methylsulfanyl)pent-1-en-3-one + O2 = 4-methylsulfanyl-2-oxobutanoate + formate + 2 H(+) [RHEA:24504]
  1,2-dihydroxy-5-(methylsulfanyl)pent-1-en-3-one + O2 = 3-(methylsulfanyl)propanoate + CO + formate + 2 H(+) [RHEA:14161]
